EMBL GEMs Arthrobacter alpinus ERGS4 06: genome-scale metabolic model of Arthrobacter alpinus ERGS4 06
Built automatically with CarveMe from the RefSeq genome (Machado et al. 2018, PMID 30192979).

The model has 1457 reactions, 1028 metabolites and 786 genes. Metabolites by compartment: cytosol 726, extracellular space 161, periplasm 141.
The model file names no subsystems; reactions are grouped by the subsystem or pathway that their identifiers have in BiGG, VMH, KEGG or MetaCyc, so a group may be only a fragment of its pathway.

Subsystems (reactions, genes):
- Exchange and demand reactions: 161, 0
- Transport, Inner Membrane: 113, 64
- Alternate Carbon Metabolism: 100, 86
- Transport: 98, 85
- Cofactor and Prosthetic Group Biosynthesis: 93, 84
- Cell Envelope Biosynthesis: 82, 40
- Nucleotide Salvage Pathway: 71, 39
- Membrane Lipid Metabolism: 53, 17
- Transport, Outer Membrane Porin: 52, 1
- Glycerophospholipid metabolism: 46, 15
- Transport, extracellular: 42, 28
- Arginine and proline metabolism: 27, 28
- Inorganic Ion Transport and Metabolism: 23, 12
- Reactions with no subsystem: 22, 12
- Tyrosine, Tryptophan, and Phenylalanine Metabolism: 21, 22
- Purine and Pyrimidine Biosynthesis: 20, 21
- Methionine Metabolism: 19, 17
- Glycolysis / Gluconeogenesis: 19, 28
- Valine, leucine, and isoleucine metabolism: 18, 16
- Transport, Outer Membrane: 14, 1
- Citric Acid Cycle: 14, 18
- Histidine metabolism: 13, 13
- Threonine and Lysine Metabolism: 12, 21
- Oxidative Phosphorylation: 12, 20
- Murein Recycling: 11, 9
- Pyruvate metabolism: 11, 11
- Glycine and Serine Metabolism: 11, 14
- Carbohydrates and related molecules: 10, 5
- Pentose phosphate pathway: 10, 11
- Murein Biosynthesis: 10, 4
- Cysteine Metabolism: 9, 12
- Folate Metabolism: 9, 11
- 4 hydroxyphenylacetate catabolism: 8, 6
- PHAs Metabolism: 8, 1
- Aromatic Compounds Degradation, B Ketoadipate pathway: 8, 11
- Alanine and Aspartate Metabolism: 8, 11
- Redox Metabolism: 7, 7
- Fatty Acid Metabolism: 7, 5
- Phosphate and sulfur: 7, 1
- Amino acids and related molecules: 6, 3
- Lysine metabolism: 6, 3
- Glutamate metabolism: 6, 8
- Amino Acid Metabolism: 5, 6
- Sulfur metabolism: 5, 3
- Nitrogen metabolism: 5, 4
- Polyprenyl Metabolism: 5, 2
- Lipids: 4, 2
- Butanoate metabolism: 4, 3
- TCA cycle: 4, 3
- Galactose metabolism: 4, 2
- Xylan Metabolism: 4, 2
- Glycine, serine, alanine, and threonine metabolism: 4, 3
- Anaplerotic Reactions: 4, 4
- NAD Metabolism: 4, 1
- Fatty Acid Degradation: 3, 7
- Vitamins and Cofactor Biosynthesis: 3, 3
- Nucleotide Metabolism: 3, 3
- Glycerolipid metabolism: 3, 8
- Methylglyoxal Metabolism: 3, 5
- Glycine, serine and threonine metabolism: 3, 3
- Aromatic Compound degradation: 3, 2
- Membrane bioenergetics: 3, 1
- Fatty acid activation: 3, 5
- Central Metabolism: 3, 4
- Glyoxylate Metabolism: 3, 2
- Glycolysis: 2, 2
- Aromatic Acid Breakdown: 2, 1
- Propanoate metabolism: 2, 2
- Alternate Carbon and Nitrogen source, Amines and Polyamines Metabolism: 2, 2
- Starch and sucrose metabolism: 2, 3
- Other Amino Acid Metabolism: 2, 1
- Riboflavin metabolism: 2, 3
- Fructose and mannose metabolism: 2, 2
- Glucan Metabolism: 2, 3
- Glyoxylate and dicarboxylate metabolism: 2, 4
- Putative Transporters: 2, 0
- Tyrosine metabolism: 2, 3
- Channel-type facilitator: 2, 4
- Laminarine Metabolism: 2, 3
- Biomass and maintenance functions: 2, 2
- Gluconeogenesis: 2, 3
- Respiration: 2, 2
- Cofactor Metabolism: 2, 2
- Benzoate degradation: 1, 2
- Urea cycle and metabolism of amino groups: 1, 1
- Aminosugars metabolism: 1, 1
- Nucleotides: 1, 1
- Thiamine metabolism: 1, 0
- IMP Biosynthesis: 1, 3
- Ubiquinone Biosynthesis: 1, 1
- Coenzymes and prosthetic groups: 1, 1
- Pyrimidine metabolism: 1, 1
- UTP/CTP de novo Synthesis: 1, 1
- Phenylacetyl-CoA pathway: 1, 3
- Valine, leucine and isoleucine degradation: 1, 0
- Fatty acid synthesis: 1, 0
- Methane metabolism: 1, 2
- One carbon pool by folate: 1, 1
- Calvin cycle/Pentose phosphate pathway: 1, 0
- Glutathione metabolism: 1, 1
- ICIT transport: 1, 1
- Photosynthesis: 1, 1
- Inositol phosphate metabolism: 1, 2
- 1 2 Propanediol Catabolism: 1, 0
- Nucleotides and nucleic acids: 1, 0
- Nicotinate and nicotinamide metabolism: 1, 1
- Purine metabolism: 1, 1
- Other: 1, 0
- Photorespiration/Glyoxylate Degredation: 1, 0
- Folate biosynthesis: 1, 1
- Phenylalanine metabolism: 1, 5
- CoA Biosynthesis: 1, 1
- Raffinose Metabolism: 1, 1
- Alternate Carbon source: 1, 1
- Pentose and glucuronate interconversions: 1, 1
- Secondary transporters: 1, 1
- Oxidoreduction of electron transfer metabolites: 1, 1
- Lipopolysaccharide biosynthesis: 1, 1
- Cofactor and Prosthetic Group Metabolism: 1, 4
- Tryptophan metabolism: 1, 3
- Aminosugar metabolism: 1, 1
- UREA CYCLE: 1, 7

Biomass reaction Biomass reaction: 0.000215957 10-Formyltetrahydrofolate + 0.497466 L-Alanine + 0.000215957 S-Adenosyl-L-methionine + 0.286451 L-Arginine + 0.233442 L-Asparagine + 0.233442 L-Aspartate + 52.4155 ATP + 0.00504062 Calcium + 0.00504062 Chloride + 0.000557809 Coenzyme A + 9.68419e-05 Co2+ + 0.129292 CTP + 0.000686609 Cu2+ + 0.0886878 L-Cysteine + 0.0253397 DATP + 0.0261638 DCTP + 0.0261638 DGTP + 0.0253397 DTTP + 0.000215957 Flavin adenine dinucleotide oxidized + 0.00650293 Fe2+ + 0.00756142 Fe3+ + 0.254849 L-Glutamine + 0.254849 L-Glutamate + 0.59329 Glycine + 0.208303 GTP + 47.0666 H2O + 0.0917461 L-Histidine + 0.281354 L-Isoleucine + 0.189029 Potassium + 0.436303 L-Leucine + 0.332324 L-Lysine + 0.148832 L-Methionine + 0.00840103 Magnesium + 0.000215957 5,10-Methylenetetrahydrofolate + 0.000669178 Mn2+ + 9.68419e-05 Menaquinol 8 + 0.00177318 Nicotinamide adenine dinucleotide + 0.000432883 Nicotinamide adenine dinucleotide phosphate + 0.179414 L-Phenylalanine + 0.214074 L-Proline + 0.000215957 Pyridoxal 5'-phosphate + 0.000215957 Riboflavin + 0.208977 L-Serine + 0.004201 Sulfate + 0.000215957 5,6,7,8-Tetrahydrofolate + 0.000215957 Thiamine diphosphate + 0.245675 L-Threonine + 0.0550478 L-Tryptophan + 0.133541 L-Tyrosine + 0.0968419 Undecaprenyl-diphospho-N-acetylmuramoyl-(N-acetylglucosamine)-L-ala-D-glu-meso-2,6-diaminopimeloyl-D-ala-D-ala + 0.139553 UTP + 0.409798 L-Valine + 0.000330231 Zinc => 52.2462 ADP + 52.2462 H+ + 52.242 Phosphate + 0.749462 Diphosphate